Butanoate metabolism - Aurantimicrobium minutum
KEGG pathway amin00650
Organism: Aurantimicrobium minutum (Prokaryotes > Bacteria > Actinomycetota > Aurantimicrobium)
Projected from a reference pathway through KEGG orthologs, so not all of it need apply to this organism.
Only part of this genome's gene assignments is listed here.
Class: Metabolism > Carbohydrate metabolism

## GABA (gamma-Aminobutyrate) shunt (module M00027, partly present)
Step 1: L-Glutamate => 4-Aminobutanoate. Reaction R00261.
Step 2: 4-Aminobutanoate <=> Succinate semialdehyde. 4-Aminobutanoate + 2-Oxoglutarate <=> Succinate semialdehyde + L-Glutamate (R01648, EC 2.6.1.19). Catalysed by 4-aminobutyrate aminotransferase / (S)-3-amino-2-methylpropionate transaminase / 5-aminovalerate transaminase: AUMI_18480.
Step 3: Succinate semialdehyde => Succinate. Succinate semialdehyde + NAD+ + H2O <=> Succinate + NADH + H+ (R00713, EC 1.2.1.16). Catalysed by succinate-semialdehyde dehydrogenase / glutarate-semialdehyde dehydrogenase: AUMI_10800, AUMI_115710, AUMI_17710. Alternatively: Succinate semialdehyde + NADP+ + H2O <=> Succinate + NADPH + H+ (R00714, EC 1.2.1.16, 1.2.1.79). Catalysed by succinate-semialdehyde dehydrogenase / glutarate-semialdehyde dehydrogenase: AUMI_10800, AUMI_115710, AUMI_17710.

## Further reactions
Succinate <=> Fumarate. Quinone + Succinate <=> Hydroquinone + Fumarate (R02164, EC 1.3.5.1). Catalysed by succinate dehydrogenase flavoprotein subunit: AUMI_11000; succinate dehydrogenase iron-sulfur subunit: AUMI_10990; succinate dehydrogenase cytochrome b subunit: AUMI_11030; succinate dehydrogenase membrane anchor subunit: AUMI_11020.
Pyruvate => (S)-2-Acetolactate. (S)-2-Acetolactate + CO2 <=> 2 Pyruvate (R00226, EC 2.2.1.6). Catalysed by acetolactate synthase I/II/III large subunit: AUMI_13010; acetolactate synthase I/III small subunit: AUMI_13020.
